Porphyrin and chlorophyll metabolism in Pseudomonas amygdali pv. aesculi str. 2250
Subsystem of Pseudomonas_syringae_pv._aesculi_str._2250_SEED_model (yw595/SEED), a genome-scale metabolic model of Pseudomonas amygdali pv. aesculi str. 2250. It holds 46 reactions and 35 genes.
The model file names no subsystems; reactions are grouped by the subsystem or pathway that their identifiers have in BiGG, VMH, KEGG or MetaCyc, so a group may be only a fragment of its pathway.

1. precorrin-6Y:NADP+ oxidoreductase (rxn03492), EC 1.3.1.54
   NADP + Precorrin 6B <=> NADPH + H+ + Precorrin 6A  (cytosol)
   Genes: peg.1707

2. Precorrin 5 <=> Precorrin 6X (rxn03534), EC 2.1.1.152
   H2O + S-Adenosyl-L-methionine + Precorrin 5 <=> S-Adenosyl-homocysteine + Acetate + 2 H+ + Precorrin 6A  (cytosol)
   Genes: peg.665

3. rxn07588, EC 2.1.1.-, 2.1.1.132
   S-Adenosyl-L-methionine + Cobalt-precorrin 6B <=> S-Adenosyl-homocysteine + H+ + Cobalt-precorrin 7  (cytosol)
   Genes: peg.1709

4. cobalt-precorrin-4 methyltransferase (rxn04048), EC 2.1.1.133
   S-Adenosyl-L-methionine + Cobalt-precorrin 4 <=> S-Adenosyl-homocysteine + Cobalt-precorrin 5  (cytosol)
   Genes: peg.33

5. S-Adenosyl-L-methionine:precorrin-4 C20-methyltransferase (rxn02775), EC 2.1.1.130
   S-Adenosyl-L-methionine + H+ + Precorrin 2 <=> S-Adenosyl-homocysteine + Precorrin 3A  (cytosol)
   Genes: peg.1712

6. rxn07589, EC 2.1.1.196
   S-Adenosyl-L-methionine + Cobalt-precorrin 7 <=> CO2 + S-Adenosyl-homocysteine + Cobalt-precorrin 8  (cytosol)
   Genes: peg.1709

7. S-Adenosyl-L-methionine:precorrin-3B C17-methyltransferase (rxn03513), EC 2.1.1.131
   S-Adenosyl-L-methionine + Precorrin 3B <=> S-Adenosyl-homocysteine + 2 H+ + Precorrin 4  (cytosol)
   Genes: peg.1713

8. rxn07587, EC 2.1.1.195
   S-Adenosyl-L-methionine + Cobalt-precorrin 5B <=> S-Adenosyl-homocysteine + H+ + Cobalt-precorrin 6  (cytosol)
   Genes: peg.1708

9. S-Adenosyl-L-methionine:1-precorrin-6Y C5,15-methyltransferase (rxn03491), EC 2.1.1.132
   2 S-Adenosyl-L-methionine + Precorrin 6B <=> CO2 + 2 S-Adenosyl-homocysteine + 2 H+ + Precorrin 8  (cytosol)
   Genes: (peg.1709) or (peg.1709)

10. S-adenosyl-L-methionine:precorrin-4 C11 methyltransferase (rxn03514), EC 2.1.1.133
   S-Adenosyl-L-methionine + Precorrin 4 <=> S-Adenosyl-homocysteine + H+ + Precorrin 5  (cytosol)
   Genes: peg.33

11. precorrin-3B C17-methyltransferase (rxn04047), EC 2.1.1.131
   S-Adenosyl-L-methionine + Cobalt-precorrin 3 <=> S-Adenosyl-homocysteine + H+ + Cobalt-precorrin 4  (cytosol)
   Genes: peg.1713

12. S-Adenosyl-L-methionine:uroporphyrin-III C-methyltransferase (rxn02287), EC 2.1.1.107
   2 S-Adenosyl-L-methionine + UroporphyrinogenIII <=> 2 S-Adenosyl-homocysteine + 2 H+ + Precorrin 2  (cytosol)
   Genes: peg.3180 and peg.4023

13. S-Adenosyl-L-methionine:uroporphyrin-III C-methyltransferase (rxn02774), EC 1.3.1.76
   NAD + Precorrin 2 <=> NADH + H+ + Sirohydrochlorin  (cytosol)
   Genes: (peg.3180 and peg.4023) or (peg.3180)

14. S-Adenosyl-L-methionine:uroporphyrin-III C-methyltransferase (rxn02056), EC 4.99.1.4
   2 H+ + Siroheme <=> Sirohydrochlorin + Fe2+  (cytosol)
   Genes: peg.3180

15. Fe(II):oxygen oxidoreductase (rxn00056), EC 1.16.3.1
   O2 + 4 H+ + 4 Fe2+ <=> 2 H2O + 4 fe3  (cytosol)
   Genes: peg.5228

16. Protoporphyrin ferro-lyase (rxn00224), EC 4.99.1.1
   Protoporphyrin + Fe2+ <=> Heme + 2 H+  (cytosol)
   Genes: peg.2263

17. Heme O synthase (rxn08707), EC 2.5.1.-
   H2O + Heme + Farnesyldiphosphate <=> PPi + hemeO  (cytosol)
   Genes: peg.660

18. Precorrin 8X 11,12-methylmutase (rxn03512), EC 5.4.1.2
   H+ + Precorrin 8 <=> Hydrogenobyrinate  (cytosol)
   Genes: peg.1711

19. precorrin-6A reductase (rxn04050), EC 1.3.1.54
   NADPH + H+ + Cobalt-precorrin 6 <=> NADP + Cobalt-precorrin 6B  (cytosol)
   Genes: peg.1707

20. precorrin-8X methylmutase (rxn04052), EC 5.4.1.2
   Cobalt-precorrin 8 <=> Cobyrinate  (cytosol)
   Genes: peg.1711

21. rxn06979, EC 6.3.1.-
   2 H2O + 2 ATP + 2 L-Glutamine + Cobyrinate <=> 2 ADP + 2 Phosphate + 2 L-Glutamate + 2 H+ + Cob(II)yrinate diamide  (cytosol)
   Genes: peg.2030

22. L-Glutamate:tRNA(Glu) ligase (AMP-forming) (rxn06937), EC 6.1.1.24
   ATP + L-Glutamate + H+ + tRNA-Glu => PPi + AMP + L-Glutamyl-tRNA-Glu  (cytosol)
   Genes: peg.4623

23. L-glutamate-semialdehyde: NADP+ (rxn06591), EC 1.2.1.70
   NADPH + H+ + L-Glutamyl-tRNA-Glu <=> NADP + L-Glutamate1-semialdehyde + tRNA-Glu  (cytosol)
   Genes: peg.1171

24. (S)-4-Amino-5-oxopentanoate 4,5-aminomutase (rxn01629), EC 5.4.3.8
   5-Aminolevulinate <=> L-Glutamate1-semialdehyde  (cytosol)
   Genes: (peg.2628 and peg.450) or (peg.2304)

25. adenosylcobyric acid synthase (glutamine-hydrolysing) (rxn03540), EC 6.3.5.10
   4 H2O + 4 ATP + 4 L-Glutamine + Adenosyl cobyrinate diamide <=> 4 ADP + 4 Phosphate + 4 L-Glutamate + 4 H+ + Adenosylcobyric acid  (cytosol)
   Genes: peg.2034

26. adenosylcobyric acid:(R)-1-aminopropan-2-ol ligase (ADP-forming) (rxn05054), EC 6.3.1.10
   ATP + 1-Aminopropan-2-ol + Adenosylcobyric acid <=> ADP + Phosphate + H+ + Adenosyl cobinamide  (cytosol)
   Genes: peg.2032

27. Adenosyl cobinamide kinase (rxn03536), EC 2.7.1.156
   ATP + Adenosyl cobinamide <=> ADP + H+ + Adenosyl cobinamide phosphate  (cytosol)
   Genes: peg.2035

28. adenosylcobyric acid:(R)-1-aminopropan-2-yl phosphate ligase (rxn04384), EC 6.3.1.10
   ATP + (R)-1-Aminopropan-2-yl phosphate + Adenosylcobyric acid <=> ADP + Phosphate + 2 H+ + Adenosyl cobinamide phosphate  (cytosol)
   Genes: peg.2032

29. rxn04413, EC 2.7.1.156
   GTP + Adenosyl cobinamide <=> GDP + H+ + Adenosyl cobinamide phosphate  (cytosol)
   Genes: peg.2035

30. Adenosyl cobinamide phosphate guanyltransferase (rxn03537), EC 2.7.7.62
   GTP + H+ + Adenosyl cobinamide phosphate <=> PPi + Adenosylcobinamide-GDP  (cytosol)
   Genes: peg.2035

31. Adenosylcobalamin 5'-phosphate synthase (rxn03538), EC 2.7.8.26
   alpha-Ribazole + Adenosylcobinamide-GDP <=> GMP + Calomide  (cytosol)
   Genes: peg.2038

32. cob(I)alamin adenosyltransferase (rxn08194), EC 2.5.1.17
   ATP + Cbl <=> Calomide + Triphosphate  (cytosol)
   Genes: (peg.942) or (peg.2029)

33. ATP:cobinamide Cobeta-adenosyltransferase (rxn05029), EC 2.5.1.17
   ATP + Cobinamide <=> Triphosphate + Adenosyl cobinamide  (cytosol)
   Genes: (peg.942) or (peg.2029)

34. ATP:cob(I)yrinic acid-a,c-diamide Cobeta-adenosyltransferase (rxn03535), EC 2.5.1.17
   ATP + Cob(I)yrinate diamide <=> Triphosphate + Adenosyl cobyrinate diamide  (cytosol)
   Genes: (peg.942) or (peg.2029)

35. cob(II)yrinic acid-a,c-diamide:FMN oxidoreductase (rxn11650), EC 1.16.8.1
   FMNH2 + 2 Cob(II)yrinate diamide <=> FMN + 2 H+ + 2 Cob(I)yrinate diamide  (cytosol)
   Genes: peg.2031

36. rxn07586, EC 3.7.1.12
   H2O + Cobalt-precorrin 5 <=> H+ + Acetaldehyde + Cobalt-precorrin 5B  (cytosol)
   Genes: peg.1713

37. L-threonine-O-3-phosphate carboxy-lyase (rxn04385), EC 4.1.1.81
   H+ + L-Threonine phosphate => CO2 + (R)-1-Aminopropan-2-yl phosphate  (cytosol)
   Genes: peg.2033

38. Nicotinate-nucleotide:dimethylbenzimidazole (rxn02897), EC 2.4.2.21
   Nicotinate ribonucleotide + Dimethylbenzimidazole <=> H+ + Niacin + alpha-Ribazole 5'-phosphate  (cytosol)
   Genes: peg.2036

39. alpha-ribazole 5-phosphate phosphatase (rxn03150), EC 3.1.3.73
   H2O + alpha-Ribazole 5'-phosphate => Phosphate + H+ + alpha-Ribazole  (cytosol)
   Genes: peg.2037

40. 5-Aminolevulinate hydro-lyase(adding 5-aminolevulinate and (rxn00029), EC 4.2.1.24
   2 5-Aminolevulinate => 2 H2O + H+ + Porphobilinogen  (cytosol)
   Genes: peg.5278

41. Porphobilinogen ammonia-lyase (polymerizing) (rxn00060), EC 4.3.1.8
   H2O + 4 Porphobilinogen => 4 NH3 + Hydroxymethylbilane  (cytosol)
   Genes: peg.305

42. Hydroxymethylbilane hydro-lyase(cyclizing) (rxn02264), EC 4.2.1.75
   Hydroxymethylbilane <=> H2O + UroporphyrinogenIII  (cytosol)
   Genes: peg.304

43. Uroporphyrinogen-III carboxy-lyase (rxn02288), EC 4.1.1.37
   4 H+ + UroporphyrinogenIII <=> 4 CO2 + CoproporphyrinogenIII  (cytosol)
   Genes: peg.2077

44. Coproporphyrinogen:oxygen oxidoreductase(decarboxylating) (rxn02303), EC 1.3.3.3
   O2 + 2 H+ + CoproporphyrinogenIII <=> 2 H2O + 2 CO2 + ProtoporphyrinogenIX  (cytosol)
   Genes: peg.1819

45. coproporphyrinogen-III:S-adenosyl-L-methionine (rxn04704), EC 1.3.99.22
   2 S-Adenosyl-L-methionine + CoproporphyrinogenIII <=> 2 CO2 + 2 L-Methionine + ProtoporphyrinogenIX + 2 5'-Deoxyadenosine  (cytosol)
   Genes: peg.1220

46. Uroporphyrinogen I carboxy-lyase (rxn03384), EC 4.1.1.37
   4 H+ + UroporphyrinogenI <=> 4 CO2 + CoproporphyrinogenI  (cytosol)
   Genes: peg.2077

Genes: peg.660, peg.1707, peg.2035, peg.1713, peg.2032, peg.3180, peg.2037, peg.5228, peg.2033, peg.2030, peg.1709, peg.2077, peg.33, peg.305, peg.1712, peg.2036, peg.1171, peg.4623, peg.1711, peg.665, peg.2263, peg.942, peg.2029, peg.1708, peg.2038, peg.5278, peg.2031, peg.304, peg.2034, peg.1819, peg.4023, peg.1220, peg.2628, peg.450, peg.2304